Organism: Nonomuraea fuscirosea. Proteins placed by automatic annotation (unreviewed entries).

Member: glutamate--cysteine ligase (EC 6.3.2.2). Genes: egtA (B0I32_114268, A0A2T0MTG7)
  L-cysteine + L-glutamate + ATP = gamma-L-glutamyl-L-cysteine + ADP + phosphate + H(+) [RHEA:13285]
Member: L-histidine N(alpha)-methyltransferase (EC 2.1.1.44). Genes: egtD (B0I32_114265, A0A2T0MTG5)
  L-histidine + 3 S-adenosyl-L-methionine = hercynine + 3 S-adenosyl-L-homocysteine + 3 H(+) [RHEA:38471]
Member: gamma-glutamyl hercynylcysteine S-oxide synthase (EC 1.14.99.50). Genes: egtB (B0I32_114267, A0A2T0MTH8)
  gamma-L-glutamyl-L-cysteine + hercynine + O2 = gamma-L-glutamyl-hercynylcysteine S-oxide + H2O [RHEA:42672]
Member: gamma-glutamyl hercynylcysteine S-oxide hydrolase (EC 3.5.1.118). Genes: egtC (B0I32_114266, A0A2T0MTH0)
  gamma-L-glutamyl-hercynylcysteine S-oxide + H2O = S-(hercyn-2-yl)-L-cysteine S-oxide + L-glutamate [RHEA:42684]

Pathway: ergothioneine biosynthesis (amino-acid biosynthesis) in Nonomuraea fuscirosea.
